# Folate transport and metabolism - Streptomyces cyanogenus
KEGG pathway scyg04981
Organism: Streptomyces cyanogenus (Prokaryotes > Bacteria > Actinomycetota > Streptomyces)
Derived from the reference map by orthology, which does not show that the pathway is active here.
Class: Organismal Systems > Digestive system

[Genes]
- S1361_17110: 5-formyltetrahydrofolate cyclo-ligase family protein [K01934; EC 6.3.3.2]
- glyA1 (S1361_20360): Serine hydroxymethyltransferase [K00600; EC 2.1.2.1]
- glyA2 (S1361_24160): Serine hydroxymethyltransferase [K00600; EC 2.1.2.1]
- glyA3 (S1361_26480): Serine hydroxymethyltransferase [K00600; EC 2.1.2.1]
- glyA4 (S1361_27085): Serine hydroxymethyltransferase 2 [K00600; EC 2.1.2.1]
- mmuM (S1361_30740): Homocysteine S-methyltransferase [K00547; EC 2.1.1.10]
- metH (S1361_09135): Methionine synthase [K00548; EC 2.1.1.13]
